Organism: Streptomyces dysideae. Proteins placed by automatic annotation (unreviewed entries).

Member: UDP-N-acetylglucosamine diphosphorylase (EC 2.7.7.23); glucosamine-1-phosphate N-acetyltransferase (EC 2.3.1.157). Genes: glmU (AQJ91_22215, A0A101UY10)
  N-acetyl-alpha-D-glucosamine 1-phosphate + UTP + H(+) = UDP-N-acetyl-alpha-D-glucosamine + diphosphate [RHEA:13509]
  alpha-D-glucosamine 1-phosphate + acetyl-CoA = N-acetyl-alpha-D-glucosamine 1-phosphate + CoA + H(+) [RHEA:13725]

Pathway: LPS lipid A biosynthesis (bacterial outer membrane biogenesis) in Streptomyces dysideae.
